Organism: Kushneria konosiri. Proteins placed by automatic annotation (unreviewed entries).

Member: D-alanine--D-alanine ligase (EC 6.3.2.4). Genes: ddl (B9G99_06920, A0A2Z2HB28)
  2 D-alanine + ATP = D-alanyl-D-alanine + ADP + phosphate + H(+) [RHEA:11224]
Member: glutamate racemase (EC 5.1.1.3). Genes: murI (B9G99_04870, A0A2Z2HAY6)
  L-glutamate = D-glutamate [RHEA:12813]
Member: UDP-N-acetylmuramoyl-L-alanine--D-glutamate ligase (EC 6.3.2.9). Genes: murD (B9G99_16175, A0A2Z2HKN9)
  UDP-N-acetyl-alpha-D-muramoyl-L-alanine + D-glutamate + ATP = UDP-N-acetyl-alpha-D-muramoyl-L-alanyl-D-glutamate + ADP + phosphate + H(+) [RHEA:16429]
Member: UDP-N-acetylglucosamine 1-carboxyvinyltransferase (EC 2.5.1.7). Genes: murA (B9G99_16290, A0A2Z2H9U7)
  phosphoenolpyruvate + UDP-N-acetyl-alpha-D-glucosamine = UDP-N-acetyl-3-O-(1-carboxyvinyl)-alpha-D-glucosamine + phosphate [RHEA:18681]
Member: UDP-N-acetylmuramate--L-alanine ligase (EC 6.3.2.8). Genes: murC (B9G99_16160, A0A2Z2HBP4)
  UDP-N-acetyl-alpha-D-muramate + L-alanine + ATP = UDP-N-acetyl-alpha-D-muramoyl-L-alanine + ADP + phosphate + H(+) [RHEA:23372]
Member: UDP-N-acetylmuramoyl-L-alanyl-D-glutamate--2,6-diaminopimelate ligase (EC 6.3.2.13). Genes: murE (B9G99_16190, A0A2Z2HA21)
  UDP-N-acetyl-alpha-D-muramoyl-L-alanyl-D-glutamate + meso-2,6-diaminopimelate + ATP = UDP-N-acetyl-alpha-D-muramoyl-L-alanyl-gamma-D-glutamyl-meso-2,6-diaminopimelate + ADP + phosphate + H(+) [RHEA:23676]
Member: peptidoglycan glycosyltransferase (EC 2.4.99.28). Genes: B9G99_02500 (A0A2Z2H3T8), mtgA (B9G99_12065, A0A2Z2HAN7), mrdB (B9G99_13725, A0A2Z2HAR6), ftsW (B9G99_16170, A0A2Z2HFN0)
  [GlcNAc-(1->4)-Mur2Ac(oyl-L-Ala-gamma-D-Glu-L-Lys-D-Ala-D-Ala)](n)-di-trans,octa-cis-undecaprenyl diphosphate + beta-D-GlcNAc-(1->4)-Mur2Ac(oyl-L-Ala-gamma-D-Glu-L-Lys-D-Ala-D-Ala)-di-trans,octa-cis-undecaprenyl diphosphate = [GlcNAc-(1->4)-Mur2Ac(oyl-L-Ala-gamma-D-Glu-L-Lys-D-Ala-D-Ala)](n+1)-di-trans,octa-cis-undecaprenyl diphosphate + di-trans,octa-cis-undecaprenyl diphosphate + H(+) [RHEA:23708]
Member: UDP-N-acetylmuramoyl-tripeptide--D-alanyl-D-alanine ligase (EC 6.3.2.10). Genes: murF (B9G99_16185, A0A2Z2H9P7)
  D-alanyl-D-alanine + UDP-N-acetyl-alpha-D-muramoyl-L-alanyl-gamma-D-glutamyl-meso-2,6-diaminopimelate + ATP = UDP-N-acetyl-alpha-D-muramoyl-L-alanyl-gamma-D-glutamyl-meso-2,6-diaminopimeloyl-D-alanyl-D-alanine + ADP + phosphate + H(+) [RHEA:28374]
Member: phospho-N-acetylmuramoyl-pentapeptide-transferase (EC 2.7.8.13). Genes: mraY (B9G99_16180, A0A2Z2H9T0)
  UDP-N-acetyl-alpha-D-muramoyl-L-alanyl-gamma-D-glutamyl-meso-2,6-diaminopimeloyl-D-alanyl-D-alanine + di-trans,octa-cis-undecaprenyl phosphate = di-trans,octa-cis-undecaprenyl diphospho-N-acetyl-alpha-D-muramoyl-L-alanyl-D-glutamyl-meso-2,6-diaminopimeloyl-D-alanyl-D-alanine + UMP [RHEA:28386]
Member: undecaprenyldiphospho-muramoylpentapeptide beta-N-acetylglucosaminyltransferase (EC 2.4.1.227). Genes: murG (B9G99_16165, A0A2Z2H9T3)
  di-trans,octa-cis-undecaprenyl diphospho-N-acetyl-alpha-D-muramoyl-L-alanyl-D-glutamyl-meso-2,6-diaminopimeloyl-D-alanyl-D-alanine + UDP-N-acetyl-alpha-D-glucosamine = di-trans,octa-cis-undecaprenyl diphospho-[N-acetyl-alpha-D-glucosaminyl-(1->4)]-N-acetyl-alpha-D-muramoyl-L-alanyl-D-glutamyl-meso-2,6-diaminopimeloyl-D-alanyl-D-alanine + UDP + H(+) [RHEA:31227]
Other members. Genes: B9G99_13740 (A0A2Z2H8W5), ftsI (B9G99_16195, A0A2Z2H9V2), murJ (B9G99_09560, A0A2Z2HAH9), mrdA (B9G99_13720, A0A2Z2HJU0)

Pathway: peptidoglycan biosynthesis (cell wall biogenesis) in Kushneria konosiri.
